Organism: Melioribacter roseus P3M-2. Proteins placed by automatic annotation (unreviewed entries).

Sub-pathway: iminoaspartate from L-aspartate (oxidase route)
Step 1 of 1: L-aspartate oxidase (EC 1.4.3.16). Genes: MROS_0952 (I6ZYU1)
  L-aspartate + O2 = iminosuccinate + H2O2 [RHEA:25876]

Sub-pathway: quinolinate from iminoaspartate
Step 1 of 1: quinolinate synthase (EC 2.5.1.72). Genes: nadA (MROS_0954, I6Z4W6)
  iminosuccinate + dihydroxyacetone phosphate = quinolinate + phosphate + 2 H2O + H(+) [RHEA:25888]

Sub-pathway: nicotinate D-ribonucleotide from quinolinate
Step 1 of 1: nicotinate-nucleotide diphosphorylase (carboxylating) (EC 2.4.2.19). Genes: MROS_0953 (I6ZQ48)
  nicotinate beta-D-ribonucleotide + CO2 + diphosphate = quinolinate + 5-phospho-alpha-D-ribose 1-diphosphate + 2 H(+) [RHEA:12733]

Sub-pathway: deamido-NAD(+) from nicotinate D-ribonucleotide
Step 1 of 1: nicotinate-nucleotide adenylyltransferase (EC 2.7.7.18). Genes: nadD (MROS_2446, I7A717)
  nicotinate beta-D-ribonucleotide + ATP + H(+) = deamido-NAD(+) + diphosphate [RHEA:22860]

Sub-pathway: NAD(+) from deamido-NAD(+) (L-Gln route)
Step 1 of 1: NAD(+) synthase (glutamine-hydrolyzing) (EC 6.3.5.1). Genes: nadE (MROS_1975, I6YX89)
  deamido-NAD(+) + L-glutamine + ATP + H2O = L-glutamate + AMP + diphosphate + NAD(+) + H(+) [RHEA:24384]

Pathway: NAD(+) biosynthesis (cofactor biosynthesis) in Melioribacter roseus P3M-2.
